Aminoacyl-tRNA biosynthesis - Spirosoma rhododendri
KEGG pathway srho00970
Organism: Spirosoma rhododendri (Prokaryotes > Bacteria > Bacteroidota > Spirosoma)
Derived from the reference map by orthology, which does not show that the pathway is active here.
Class: Genetic Information Processing > Translation

Reactions
L-Tyrosine => L-Tyrosyl-tRNA(Tyr). ATP + L-Tyrosine + tRNA(Tyr) <=> AMP + Diphosphate + L-Tyrosyl-tRNA(Tyr) (R02918, EC 6.1.1.1). Catalysed by tyrosyl-tRNA synthetase: HH216_11620.
L-Alanine => L-Alanyl-tRNA. ATP + L-Alanine + tRNA(Ala) <=> AMP + Diphosphate + L-Alanyl-tRNA (R03038, EC 6.1.1.7). Catalysed by alanyl-tRNA synthetase: alaS (HH216_16870).
L-Arginine => L-Arginyl-tRNA(Arg). ATP + L-Arginine + tRNA(Arg) <=> AMP + Diphosphate + L-Arginyl-tRNA(Arg) (R03646, EC 6.1.1.19). Catalysed by arginyl-tRNA synthetase: HH216_02205.
L-Asparagine => L-Asparaginyl-tRNA(Asn). ATP + L-Asparagine + tRNA(Asn) <=> AMP + Diphosphate + L-Asparaginyl-tRNA(Asn) (R03648, EC 6.1.1.22). Catalysed by asparaginyl-tRNA synthetase: asnS (HH216_21150).
L-Asparaginyl-tRNA(Asn) => L-Aspartyl-tRNA(Asn). L-Asparaginyl-tRNA(Asn) + L-Glutamate + Orthophosphate + ADP <=> L-Aspartyl-tRNA(Asn) + L-Glutamine + ATP + H2O (R04212, EC 6.3.5.6). Catalysed by aspartyl-tRNA(Asn)/glutamyl-tRNA(Gln) amidotransferase subunit A: gatA (HH216_10065); aspartyl-tRNA(Asn)/glutamyl-tRNA(Gln) amidotransferase subunit B: gatB (HH216_07520); aspartyl-tRNA(Asn)/glutamyl-tRNA(Gln) amidotransferase subunit C: gatC (HH216_05215).
L-Cysteine => L-Cysteinyl-tRNA(Cys). ATP + L-Cysteine + tRNA(Cys) <=> AMP + Diphosphate + L-Cysteinyl-tRNA(Cys) (R03650, EC 6.1.1.16). Catalysed by cysteinyl-tRNA synthetase: HH216_05320.
L-Glutamine => Glutaminyl-tRNA. ATP + L-Glutamine + tRNA(Gln) <=> AMP + Diphosphate + Glutaminyl-tRNA (R03652, EC 6.1.1.18). Catalysed by glutaminyl-tRNA synthetase: HH216_20995.
Glutaminyl-tRNA => L-Glutamyl-tRNA(Gln). Glutaminyl-tRNA + L-Glutamate + Orthophosphate + ADP <=> L-Glutamyl-tRNA(Gln) + L-Glutamine + ATP + H2O (R03905, EC 6.3.5.7). Catalysed by aspartyl-tRNA(Asn)/glutamyl-tRNA(Gln) amidotransferase subunit A: gatA; aspartyl-tRNA(Asn)/glutamyl-tRNA(Gln) amidotransferase subunit B: gatB; aspartyl-tRNA(Asn)/glutamyl-tRNA(Gln) amidotransferase subunit C: gatC.
Glycine => Glycyl-tRNA(Gly). ATP + Glycine + tRNA(Gly) <=> AMP + Diphosphate + Glycyl-tRNA(Gly) (R03654, EC 6.1.1.14). Catalysed by glycyl-tRNA synthetase: HH216_20305.
L-Histidine => L-Histidyl-tRNA(His). ATP + L-Histidine + tRNA(His) <=> AMP + Diphosphate + L-Histidyl-tRNA(His) (R03655, EC 6.1.1.21). Catalysed by histidyl-tRNA synthetase: HH216_18450.
L-Isoleucine => L-Isoleucyl-tRNA(Ile). ATP + L-Isoleucine + tRNA(Ile) <=> AMP + Diphosphate + L-Isoleucyl-tRNA(Ile) (R03656, EC 6.1.1.5). Catalysed by isoleucyl-tRNA synthetase: HH216_02165.
L-Leucine => L-Leucyl-tRNA. ATP + L-Leucine + tRNA(Leu) <=> AMP + Diphosphate + L-Leucyl-tRNA (R03657, EC 6.1.1.4). Catalysed by leucyl-tRNA synthetase: HH216_15720.
L-Lysine => L-Lysyl-tRNA. ATP + L-Lysine + tRNA(Lys) <=> AMP + Diphosphate + L-Lysyl-tRNA (R03658, EC 6.1.1.6). Catalysed by lysyl-tRNA synthetase, class II: lysS (HH216_06290).
L-Methionine => L-Methionyl-tRNA. ATP + L-Methionine + tRNA(Met) <=> AMP + Diphosphate + L-Methionyl-tRNA (R03659, EC 6.1.1.10). Catalysed by methionyl-tRNA synthetase: metG (HH216_20225).
L-Methionyl-tRNA + 10-Formyltetrahydrofolate <=> Tetrahydrofolate + N-Formylmethionyl-tRNA (R03940, EC 2.1.2.9). Catalysed by methionyl-tRNA formyltransferase: HH216_10670.
L-Phenylalanine => L-Phenylalanyl-tRNA(Phe). ATP + L-Phenylalanine + tRNA(Phe) <=> AMP + Diphosphate + L-Phenylalanyl-tRNA(Phe) (R03660, EC 6.1.1.20). Catalysed by phenylalanyl-tRNA synthetase alpha chain: pheS (HH216_11495).
L-Serine => L-Seryl-tRNA(Ser). ATP + L-Serine + tRNA(Ser) <=> AMP + Diphosphate + L-Seryl-tRNA(Ser) (R03662, EC 6.1.1.11). Catalysed by seryl-tRNA synthetase: serS (HH216_05905).
L-Threonine => L-Threonyl-tRNA(Thr). ATP + L-Threonine + tRNA(Thr) <=> AMP + Diphosphate + L-Threonyl-tRNA(Thr) (R03663, EC 6.1.1.3). Catalysed by threonyl-tRNA synthetase: thrS (HH216_17725).
L-Tryptophan => L-Tryptophanyl-tRNA(Trp). ATP + L-Tryptophan + tRNA(Trp) <=> AMP + Diphosphate + L-Tryptophanyl-tRNA(Trp) (R03664, EC 6.1.1.2). Catalysed by tryptophanyl-tRNA synthetase: trpS (HH216_14275).
L-Valine => L-Valyl-tRNA(Val). ATP + L-Valine + tRNA(Val) <=> AMP + Diphosphate + L-Valyl-tRNA(Val) (R03665, EC 6.1.1.9). Catalysed by valyl-tRNA synthetase: HH216_05480.
L-Aspartate => L-Aspartyl-tRNA(Asp). tRNA(Asp) + L-Aspartate + ATP <=> L-Aspartyl-tRNA(Asp) + Diphosphate + AMP (R05577, EC 6.1.1.12). Catalysed by aspartyl-tRNA synthetase: aspS (HH216_23860).
L-Glutamate => L-Glutamyl-tRNA(Glu). tRNA(Glu) + L-Glutamate + ATP <=> L-Glutamyl-tRNA(Glu) + Diphosphate + AMP (R05578, EC 6.1.1.17). Catalysed by glutamyl-tRNA synthetase: HH216_06155.
L-Serine => L-Seryl-tRNA(Sec). ATP + L-Serine + tRNA(Sec) <=> AMP + Diphosphate + L-Seryl-tRNA(Sec) (R08218, EC 6.1.1.11). Catalysed by seryl-tRNA synthetase: serS.

Other genes on the map
HH216_05550: tRNA-Ala [K14218]
HH216_12475: tRNA-Ala [K14218]
HH216_03665: tRNA-Arg [K14219]
HH216_04750: tRNA-Arg [K14219]
HH216_12605: tRNA-Arg [K14219]
HH216_22180: tRNA-Arg [K14219]
HH216_02645: tRNA-Asn [K14220]
HH216_00960: tRNA-Asp [K14221]
HH216_06525: tRNA-Cys [K14222]
HH216_03300: tRNA-Gln [K14223]
HH216_23060: tRNA-Glu [K14224]
HH216_06950: tRNA-Gly [K14225]
HH216_07630: tRNA-Gly [K14225]
HH216_08845: tRNA-Gly [K14225]
HH216_09245: tRNA-His [K14226]
HH216_05555: tRNA-Ile [K14227]
HH216_08850: tRNA-Leu [K14228]
HH216_09305: tRNA-Leu [K14228]
HH216_16115: tRNA-Leu [K14228]
HH216_19670: tRNA-Leu [K14228]
HH216_19800: tRNA-Leu [K14228]
HH216_16125: tRNA-Lys [K14229]
HH216_20880: tRNA-Lys [K14229]
HH216_25265: tRNA-Lys [K14229]
HH216_04455: tRNA-Met [K14230]
HH216_10275: tRNA-Ile [K14230]
HH216_17505: tRNA-Met [K14230]
HH216_05405: tRNA-Phe [K14231]
HH216_03445: tRNA-Pro [K14232]
HH216_05770: tRNA-Pro [K14232]
HH216_13805: tRNA-Pro [K14232]
HH216_12005: tRNA-Ser [K14233]
HH216_13800: tRNA-Ser [K14233]
HH216_16795: tRNA-Ser [K14233]
HH216_20115: tRNA-Ser [K14233]
HH216_03035: tRNA-Thr [K14234]
HH216_07635: tRNA-Thr [K14234]
HH216_15295: tRNA-Thr [K14234]
HH216_07645: tRNA-Trp [K14235]
HH216_07625: tRNA-Tyr [K14236]
HH216_04120: tRNA-Val [K14237]
HH216_16665: tRNA-Val [K14237]
